fatty acid biosynthesis initiation I in Scytosiphon promiscuus
Subsystem of fwgem Scytosiphon promiscuus MALE, a genome-scale metabolic model of Scytosiphon promiscuus. It holds 3 reactions and 9 genes.

1. RXN0-5055
   acetyl-CoA + a [carboxyl-carrier protein dimer]-N6-carboxybiotinyl-L-lysine -> malonyl-CoA + a [biotin carboxyl-carrier-protein dimer]-N6-biotinyl-L-lysine  (cytosol)
   Genes: (S_promiscuus_M_contig57_15786_1) or (S_promiscuus_M_contig9_19088_1) or (S_promiscuus_M_contig33_10470_1) or (S_promiscuus_M_contig41_12944_1) or (S_promiscuus_M_contig8_18446_1) or (S_promiscuus_M_contig21_6074_1) or (S_promiscuus_M_contig31_9952_1)

2. malonyl-ACP:[acyl-carrier-protein] transferase
   malonyl-CoA + a soluble [acyl-carrier protein] -> CoA + a malonyl-[acp]  (cytosol)
   Genes: S_promiscuus_M_contig20_5946_1

3. beta-ketoacyl-ACP synthase (2)
   acetyl-CoA + a malonyl-[acp] + H+ -> an acetoacetyl-[acp] + CoA + CO2  (cytosol)
   Genes: S_promiscuus_M_contig5_14940_1

Genes: S_promiscuus_M_contig5_14940_1, S_promiscuus_M_contig20_5946_1, S_promiscuus_M_contig57_15786_1, S_promiscuus_M_contig9_19088_1, S_promiscuus_M_contig33_10470_1, S_promiscuus_M_contig41_12944_1, S_promiscuus_M_contig8_18446_1, S_promiscuus_M_contig21_6074_1, S_promiscuus_M_contig31_9952_1